DNA replication - Borrelia recurrentis
KEGG pathway bre03030
Organism: Borrelia recurrentis (Prokaryotes > Bacteria > Spirochaetota > Borrelia)
Derived from the reference map by orthology, which does not show that the pathway is active here.
Class: Genetic Information Processing > Replication and repair

A complex network of interacting proteins and enzymes is required for DNA replication. Generally, DNA replication follows a multistep enzymatic pathway. At the DNA replication fork, a DNA helicase (DnaB or MCM complex) precedes the DNA synthetic machinery and unwinds the duplex parental DNA in cooperation with the SSB or RPA. On the leading strand, replication occurs continuously in a 5 to 3 direction, whereas on the lagging strand, DNA replication occurs discontinuously by synthesis and joining of short Okazaki fragments. In prokaryotes, the leading strand replication apparatus consists of a DNA polymerase (pol III core), a sliding clamp (beta), and a clamp loader (gamma delta complex). The DNA primase (DnaG) is needed to form RNA primers. Normally, during replication of the lagging-strand DNA template, an RNA primer is removed either by an RNase H or by the 5 to 3 exonuclease activity of DNA pol I, and the DNA ligase joins the Okazaki fragments. In eukaryotes, three DNA polymerases (alpha, delta, and epsilon) have been identified. DNA primase forms a permanent complex with DNA polymerase alpha. PCNA and RFC function as a clamp and a clamp loader. FEN 1 and RNase H1 remove the RNA from the Okazaki fragments and DNA ligase I joins the DNA.

Genes:
- dnaE (BRE_585): DNA polymerase III, subunit alpha [K02337; EC 2.7.7.7]
- dnaX (BRE_466): DNA polymerase III, gamma and tau subunits [K02343; EC 2.7.7.7]
- BRE_772: DNA polymerase III gamma and tau subunit [K02343; EC 2.7.7.7]
- BRE_457: DNA polymerase III delta subunit [K02340; EC 2.7.7.7]
- dnaN (BRE_438): DNA polymerase III, subunit beta [K02338; EC 2.7.7.7]
- dnaB (BRE_113): replicative DNA helicase [K02314; EC 5.6.2.3]
- dnaG (BRE_717): DNA primase [K02316; EC 2.7.7.101]
- ssb (BRE_116): single-stranded DNA-binding protein [K03111]
- rnhB (BRE_49): ribonuclease H [K03470; EC 3.1.26.4]
- polA (BRE_553): DNA polymerase I [K02335; EC 2.7.7.7]
- lig (BRE_557): DNA ligase [K01972; EC 6.5.1.2]
